# RNA biosynthesis > RNA polymerase II-dependent transcription > transcription termination

Organism: Cardamine hirsuta
Source: MapMan bin assignment (PLAZA 5.0)

RNA biosynthesis > RNA polymerase II-dependent transcription > transcription termination > helicase (SEN1) (1):
- CARHR017260

RNA biosynthesis > RNA polymerase II-dependent transcription > transcription termination > R-loop removal (9):
CARHR005720, CARHR024370, CARHR028520, CARHR075560, CARHR078830, CARHR124750, CARHR125770, CARHR128250, CARHR185250

Identifier: 15.3.6
Parent bin: RNA biosynthesis > RNA polymerase II-dependent transcription
Child terms with annotated genes: RNA biosynthesis > RNA polymerase II-dependent transcription > transcription termination > helicase (SEN1) (1); RNA biosynthesis > RNA polymerase II-dependent transcription > transcription termination > R-loop removal (9)
